Gluconeogenesis in Puniceispirillum marinum (SeqCode)

Class: Carbohydrate biosynthesis. Proteins placed by automatic annotation (unreviewed entries).

Member: fructose-bisphosphatase (EC 3.1.3.11). Genes: fbp (SAR116_1413, D5BTQ9)
  beta-D-fructose 1,6-bisphosphate + H2O = beta-D-fructose 6-phosphate + phosphate [RHEA:11064]
Member: glucose-6-phosphate isomerase (EC 5.3.1.9). Genes: pgi (SAR116_2454, D5BQH9)
  alpha-D-glucose 6-phosphate = beta-D-fructose 6-phosphate [RHEA:11816]
Member: triose-phosphate isomerase (EC 5.3.1.1). Genes: tpiA (SAR116_0198, D5BPF9)
  D-glyceraldehyde 3-phosphate = dihydroxyacetone phosphate [RHEA:18585]
